AGORA2 Shigella sonnei FDAARGOS 128, a genome-scale metabolic model of Shigella sonnei FDAARGOS 128: subsystems with one or two reactions

Carbon fixation pathways in prokaryotes
1. 3-Hydroxypropionyl-CoA hydro-lyase (3HPCOAHL)
   3-hydroxypropanoyl-CoA(4-) ⇌ Water + acryloyl-CoA(4-)  (cytosol)
   Genes: Shigella_sonnei_FDAARGOS_128__.RAST.CDS.1129 or Shigella_sonnei_FDAARGOS_128__.RAST.CDS.4425

Aminobenzoate degradation
1. 4-Nitrophenyl phosphate phosphohydrolase (4NTPPH2), EC 3.1.3.1, 3.1.3.2, 3.1.3.41
   4-nitrophenyl phosphate(2-) + Water → proton + hydrogenphosphate + 4-Hydroxynitrobenzene, p-Nitrophenol  (cytosol)
   Genes: Shigella_sonnei_FDAARGOS_128__.RAST.CDS.3477
2. Acylamide aminohydrolase (BZAMAH), EC 3.5.1.4
   Benzamide + Water → benzoate + Ammonium  (cytosol)
   Genes: Shigella_sonnei_FDAARGOS_128__.RAST.CDS.3580

Beta-alanine metabolism
1. Aminobutyraldehyde Dehydrogenase (ABUTD), EC 1.2.1.-, 1.2.1.19, 1.2.1.3
   4-Aminobutanal + Water + Nicotinamide adenine dinucleotide → 4-Aminobutanoate + 2 proton + Nicotinamide adenine dinucleotide - reduced  (cytosol)
   Genes: Shigella_sonnei_FDAARGOS_128__.RAST.CDS.1936
2. Aspartate 1-Decarboxylase (ASP1DC), EC 4.1.1.11, 4.1.1.15
   L-aspartate + proton → beta-alanine + Carbon dioxide  (cytosol)
   Genes: Shigella_sonnei_FDAARGOS_128__.RAST.CDS.3714

Transport, extracellular
1. Benzamide diffusion extracellular to periplasm (BZAMtex)
   Benzamide [extracellular space] ⇌ Benzamide [periplasm]

Biosynthesis of siderophore group nonribosomal peptides
1. isochorismatase (ICHORT), EC 3.3.2.1
   Water + Isochorismate → 2,3-Dihydro-2,3-dihydroxybenzoate + Pyruvate  (cytosol)
   Genes: Shigella_sonnei_FDAARGOS_128__.RAST.CDS.3279
2. 2,3-dihydro-2,3-dihydroxybenzoate dehydrogenase (DHBD), EC 1.3.1.28
   2,3-Dihydro-2,3-dihydroxybenzoate + Nicotinamide adenine dinucleotide ⇌ 2,3-Dihydroxybenzoate + proton + Nicotinamide adenine dinucleotide - reduced  (cytosol)
   Genes: Shigella_sonnei_FDAARGOS_128__.RAST.CDS.3278

Nucleotide sugar metabolism
1. Glucose-1-Phosphate Thymidylyltransferase (G1PTT), EC 2.7.7.24
   dTTP + D-Glucose 1-phosphate + proton → dTDP-glucose(2-) + Diphosphate  (cytosol)
   Genes: Shigella_sonnei_FDAARGOS_128__.RAST.CDS.3500 or Shigella_sonnei_FDAARGOS_128__.RAST.CDS.4491
2. DTDPglucose 4, 6-Dehydratase (TDPGDH), EC 4.2.1.46
   dTDP-glucose(2-) → dTDP-4-dehydro-6-deoxy-alpha-D-glucose(2-) + Water  (cytosol)
   Genes: Shigella_sonnei_FDAARGOS_128__.RAST.CDS.4492

tRNA Charging
1. glutamyl-tRNA reductase (GLUTRR), EC 1.2.1.70
   L-Glutamyl-tRNA(Glu) + proton + Nicotinamide adenine dinucleotide phosphate - reduced → L-Glutamate 1-semialdehyde + Nicotinamide adenine dinucleotide phosphate + tRNA (Glu)  (cytosol)
   Genes: Shigella_sonnei_FDAARGOS_128__.RAST.CDS.1595
2. Glutamyl-tRNA synthetase (GLUTRS), EC 6.1.1.17
   ATP + L-glutamate + tRNA (Glu) → AMP + L-Glutamyl-tRNA(Glu) + Diphosphate  (cytosol)
   Genes: Shigella_sonnei_FDAARGOS_128__.RAST.CDS.1013

Miscellaneous
1. Carboxylic Acid Dissociation (H2CO3D), EC 4.2.1.1
   Carbon dioxide + Water ⇌ proton + Bicarbonate  (cytosol)
   Genes: Shigella_sonnei_FDAARGOS_128__.RAST.CDS.3719

Drug metabolism
1. H+/K+ Gastric/Non-Gastric P-ATPase And ABC ATPase, periplasmatic (HKtpp), EC 3.6.3.10, 3.6.3.12
   ATP [cytosol] + Water [cytosol] + potassium [periplasm] → ADP [cytosol] + proton [periplasm] + potassium [cytosol] + hydrogenphosphate [cytosol]
2. NAD(P) transhydrogenase, periplasmatic (THD2pp), EC 1.6.1.1
   2 proton [periplasm] + Nicotinamide adenine dinucleotide - reduced [cytosol] + Nicotinamide adenine dinucleotide phosphate [cytosol] → 2 proton [cytosol] + Nicotinamide adenine dinucleotide [cytosol] + Nicotinamide adenine dinucleotide phosphate - reduced [cytosol]

Squalene and cholesterol synthesis
1. Isopentenyl-Diphosphate D-Isomerase (IPDDI), EC 5.3.3.2
   Isopentenyl diphosphate ⇌ Dimethylallyl diphosphate  (cytosol)
   Genes: Shigella_sonnei_FDAARGOS_128__.RAST.CDS.426

Nitrogen metabolism
1. nitric oxide dioxygenase (NODOx), EC 1.14.12.17
   Nicotinamide adenine dinucleotide - reduced + 2 Nitric oxide + 2 O2 → proton + Nicotinamide adenine dinucleotide + 2 Nitrate  (cytosol)
   Genes: Shigella_sonnei_FDAARGOS_128__.RAST.CDS.861
2. nitric oxide dioxygenase (NODOy), EC 1.14.12.17
   Nicotinamide adenine dinucleotide phosphate - reduced + 2 Nitric oxide + 2 O2 → proton + Nicotinamide adenine dinucleotide phosphate + 2 Nitrate  (cytosol)
   Genes: Shigella_sonnei_FDAARGOS_128__.RAST.CDS.861

Oxidative phosphorylation
1. Inorganic Diphosphatase (PPA), EC 3.6.1.1
   Water + Diphosphate → proton + 2 hydrogenphosphate  (cytosol)
   Genes: Shigella_sonnei_FDAARGOS_128__.RAST.CDS.4008

Lipoate metabolism
1. RE1944 (RE1944C), EC 2.3.1.65
   ATP + Lipoate ⇌ lipoyl-AMP(1-) + Diphosphate  (cytosol)
   Genes: Shigella_sonnei_FDAARGOS_128__.RAST.CDS.3871 or Shigella_sonnei_FDAARGOS_128__.RAST.CDS.3870

Selenoamino acid metabolism
1. Selenophosphate Synthase (SELNPS), EC 2.7.9.3
   ATP + Water + Selenide → AMP + hydrogenphosphate + Selenophosphate  (cytosol)
   Genes: Shigella_sonnei_FDAARGOS_128__.RAST.CDS.2341

Naphthalene degradation
1. Acetyl-CoA:acetoacetyl-CoA transferase, alpha subunit (EC 2.8.3.8) (SNCOAT), EC 2.8.3.-
   Naphthyl-2-methyl-succinic acid + Succinyl-CoA ⇌ Naphthyl-2-methyl-succinyl-CoA + Succinate  (cytosol)
   Genes: (Shigella_sonnei_FDAARGOS_128__.RAST.CDS.2263 or Shigella_sonnei_FDAARGOS_128__.RAST.CDS.1256) and (Shigella_sonnei_FDAARGOS_128__.RAST.CDS.1257 or Shigella_sonnei_FDAARGOS_128__.RAST.CDS.2263)